One subsystem of AGORA2 Auritidibacter ignavus IMMIB L 1656, a genome-scale metabolic model of Auritidibacter ignavus IMMIB L 1656, version 2.01: 10 reactions and 10 genes.

1. 3-deoxy-D-arabino-heptulosonate 7-phosphate synthetase, EC 4.1.2.15
   D-Erythrose 4-phosphate + H2O + Phosphoenolpyruvate → 2-Dehydro-3-deoxy-D-arabino-heptonate 7-phosphate + phosphate  (cytosol)
   Genes: unknown genes and Auritidibacter_ignavus_IMMIB_L_1656__.RAST.CDS.1856
   MetaNetX MNXR1486

2. 3-dehydroquinate synthase, EC 4.2.3.4
   2-Dehydro-3-deoxy-D-arabino-heptonate 7-phosphate → 3-Dehydroquinate + phosphate  (cytosol)
   Genes: Auritidibacter_ignavus_IMMIB_L_1656__.RAST.CDS.2270
   MetaNetX MNXR1594

3. 3-dehydroquinate dehydratase, irreversible, EC 4.2.1.10
   3-Dehydroquinate → 3-Dehydroshikimate + H2O  (cytosol)
   Genes: Auritidibacter_ignavus_IMMIB_L_1656__.RAST.CDS.850
   MetaNetX MNXR55233

4. shikimate dehydrogenase, EC 1.1.1.25
   3-Dehydroshikimate + H+ + NADPH ⇌ NADP+ + Shikimate  (cytosol)
   Genes: Auritidibacter_ignavus_IMMIB_L_1656__.RAST.CDS.2273
   MetaNetX MNXR55917

5. shikimate kinase, EC 2.7.1.71
   ATP + Shikimate → ADP + H+ + Shikimate 5-phosphate  (cytosol)
   Genes: Auritidibacter_ignavus_IMMIB_L_1656__.RAST.CDS.2271
   MetaNetX MNXR4842

6. 3-phosphoshikimate 1-carboxyvinyltransferase, EC 2.5.1.19
   Phosphoenolpyruvate + Shikimate 5-phosphate ⇌ 5-O-(1-Carboxyvinyl)-3-phosphoshikimate + phosphate  (cytosol)
   Genes: Auritidibacter_ignavus_IMMIB_L_1656__.RAST.CDS.210
   MetaNetX MNXR4464

7. chorismate synthase, EC 4.2.3.5
   5-O-(1-Carboxyvinyl)-3-phosphoshikimate → chorismate + phosphate  (cytosol)
   Genes: Auritidibacter_ignavus_IMMIB_L_1656__.RAST.CDS.2272
   MetaNetX MNXR1160

8. L-arogenate:2-oxoglutarate aminotransferase, EC 2.6.1.57
   L-Arogenate + Oxaloacetate ⇌ L-aspartate + Prephenate  (cytosol)
   Genes: Auritidibacter_ignavus_IMMIB_L_1656__.RAST.CDS.520
   MetaNetX MNXR8691

9. prephenate dehydratase, EC 4.2.1.51
   H+ + Prephenate → CO2 + H2O + keto-phenylpyruvate  (cytosol)
   Genes: Auritidibacter_ignavus_IMMIB_L_1656__.RAST.CDS.813
   MetaNetX MNXR4404

10. Phenylalanine Transaminase, EC 2.6.1.1, 2.6.1.42, 2.6.1.5, 2.6.1.57, 2.6.1.58, 2.6.1.9
   2-Oxoglutarate + L-phenylalanine ⇌ L-glutamate + keto-phenylpyruvate  (cytosol)
   Genes: Auritidibacter_ignavus_IMMIB_L_1656__.RAST.CDS.520 and Auritidibacter_ignavus_IMMIB_L_1656__.RAST.CDS.1433
   Rhea 25155; KEGG R00694; MetaNetX MNXR102631

Subsystem: Phenylalanine metabolism